Organism: Kordiimonas pumila N18, genome GCF_015240255.1 (Alphaproteobacteria); 7 of 13 orthologous groups of one pathway present.

- PanB, Ketopantoate hydroxymethyltransferase (COG0413; EC 2.1.2.11): ICL80_RS11035 (WP_194212221.1, 283 aa)
- PanE, Ketopantoate reductase (COG1893; EC 1.1.1.169): ICL80_RS05460 (WP_194215087.1, 321 aa), ICL80_RS17075 (WP_228073643.1, 306 aa)
- PanD, Aspartate 1-decarboxylase (COG0853; EC 4.1.1.11): ICL80_RS09375 (WP_194211677.1, 153 aa)
- PanC, Pantothenate synthetase (pantoate--beta-alanine ligase, AMP-forming) (COG0414; EC 6.3.2.1): ICL80_RS12460 (WP_194212756.1, 284 aa)
- CoaBC, Phosphopantothenoylcysteine synthetase (COG0452; EC 4.1.1.36;EC 6.3.2.5): ICL80_RS18025 (WP_194214098.1, 400 aa)
- CoaD, Phosphopantetheine adenylyltransferase (COG0669; EC 2.7.7.3): ICL80_RS10855 (WP_194212155.1, 170 aa)
- CoaE, Dephospho-CoA kinase (COG0237; EC 2.7.1.24): ICL80_RS02270 (WP_194214511.1, 200 aa)
Not found in this genome: GadA (COG0076), aPPS (COG1701), CoaA (COG1072), PanK (COG5146), PoK (COG1829), CAB4 (COG1019)

Pathway or system: Pantothenate/CoA biosynthesis.
